L-alanine degradation via dehydrogenase pathway in Oceanobacillus oncorhynchi

Class: Amino-acid degradation. Proteins placed by automatic annotation (unreviewed entries).

Sub-pathway: NH(3) and pyruvate from L-alanine
Step 1 of 1: alanine dehydrogenase (EC 1.4.1.1). Genes: ald (BN997_02241, A0A0A1MS23)
  L-alanine + NAD(+) + H2O = pyruvate + NH4(+) + NADH + H(+) [RHEA:18405]
